# Base excision repair - Candidatus Arthromitus sp. SFB-rat-Yit
KEGG pathway asb03410
Organism: Candidatus Arthromitus sp. SFB-rat-Yit (Prokaryotes > Bacteria > Clostridia > Neoarthromitus)
The steps and any description are KEGG's general ones. This genome's genes are matched to them by orthology.
Class: Genetic Information Processing > Replication and repair

## Genes
ogg (RATSFB_0262): 8-oxoguanine-DNA-glycosylase [K03660; EC 3.2.2.-, 4.2.99.18]
nth (RATSFB_1135): endonuclease III [K10773; EC 3.2.2.-, 4.2.99.18]
ung (RATSFB_0157): uracil-DNA glycosylase [K03648; EC 3.2.2.27]
RATSFB_0021: DNA-3-methyladenine glycosylase II [K01247; EC 3.2.2.21]
RATSFB_0528: endonuclease IV [K01151; EC 3.1.21.2]
recJ (RATSFB_0410): single-stranded-DNA-specific exonuclease RecJ [K07462; EC 3.1.-.-]
ligA (RATSFB_0920): DNA ligase, NAD-dependent [K01972; EC 6.5.1.2]
